One subsystem of AGORA2 Gemella haemolysans M341, a genome-scale metabolic model of Gemella haemolysans M341, version 2.01: 18 reactions and 3 genes.
Reactions are grouped by the subsystem they have in other AGORA2 strains.

reaction | equation | compartment | EC | gene rule | PMID
Hydrolysis of L-alanyl-L-aspartate | L-alanyl-L-aspartate + H2O <-> L-alanine + L-aspartate | cytoplasm | 3.4.11.23 | HMPREF0428_RS04025 or HMPREF0428_RS00120 or HMPREF0428_RS08500 | -
Hydrolysis of L-alanyl-L-glutamine | L-alanyl-L-glutamine + H2O <-> L-alanine + L-glutamine | cytoplasm | 3.4.11.23 | HMPREF0428_RS04025 or HMPREF0428_RS00120 or HMPREF0428_RS08500 | -
Hydrolysis of L-alanyl-L-glutamate | L-alanyl-L-glutamate + H2O <-> L-alanine + L-glutamate | cytoplasm | 3.4.11.23 | HMPREF0428_RS04025 or HMPREF0428_RS00120 or HMPREF0428_RS08500 | -
Hydrolysis of L-alanylglycine | L-alanylglycine + H2O <-> L-alanine + Glycine | cytoplasm | 3.4.11.23 | HMPREF0428_RS04025 or HMPREF0428_RS00120 or HMPREF0428_RS08500 | -
Hydrolysis of L-alanyl-L-histidine | L-alanyl-L-histidine + H2O <-> L-alanine + L-histidine | cytoplasm | 3.4.11.23 | HMPREF0428_RS04025 or HMPREF0428_RS00120 or HMPREF0428_RS08500 | -
Hydrolysis of L-alanyl-L-leucine | L-alanyl-L-leucine + H2O <-> L-alanine + L-leucine | cytoplasm | 3.4.11.23 | HMPREF0428_RS04025 or HMPREF0428_RS00120 or HMPREF0428_RS08500 | -
Hydrolysis of L-alanyl-L-threonine | L-alanyl-L-threonine + H2O <-> L-alanine + L-threonine | cytoplasm | 3.4.11.23 | HMPREF0428_RS04025 or HMPREF0428_RS00120 or HMPREF0428_RS08500 | -
Hydrolysis of L-methionyl-L-alanine | H2O + L-methionyl-L-alanine <-> L-alanine + L-methionine | cytoplasm | 3.4.11.23 | HMPREF0428_RS04025 or HMPREF0428_RS00120 or HMPREF0428_RS08500 | -
Hydrolysis of Glycyl-L-methionine | Glycyl-L-methionine + H2O <-> Glycine + L-methionine | cytoplasm | 3.4.11.23 | HMPREF0428_RS04025 or HMPREF0428_RS00120 or HMPREF0428_RS08500 | -
Hydrolysis of Glycyl-L-asparagine | Glycyl-L-asparagine + H2O <-> L-asparagine + Glycine | cytoplasm | 3.4.11.23 | HMPREF0428_RS04025 or HMPREF0428_RS00120 or HMPREF0428_RS08500 | -
Hydrolysis of Glycyl-L-aspartate | Glycyl-L-aspartate + H2O <-> L-aspartate + Glycine | cytoplasm | 3.4.11.23 | HMPREF0428_RS04025 or HMPREF0428_RS00120 or HMPREF0428_RS08500 | -
Hydrolysis of Glycyl-L-glutamine | Glycyl-L-glutamine + H2O <-> L-glutamine + Glycine | cytoplasm | 3.4.11.23 | HMPREF0428_RS04025 or HMPREF0428_RS00120 or HMPREF0428_RS08500 | -
Hydrolysis of Glycyl-L-glutamate | Glycyl-L-glutamate + H2O <-> L-glutamate + Glycine | cytoplasm | 3.4.11.23 | HMPREF0428_RS04025 or HMPREF0428_RS00120 or HMPREF0428_RS08500 | -
Hydrolysis of Glycylleucine | Glycylleucine + H2O <-> Glycine + L-leucine | cytoplasm | 3.4.11.2 | HMPREF0428_RS04025 or HMPREF0428_RS00120 or HMPREF0428_RS08500 | -
Hydrolysis of Glycylphenylalanine | Glycylphenylalanine + H2O <-> Glycine + L-phenylalanine | cytoplasm | 3.4.11.2 | HMPREF0428_RS04025 or HMPREF0428_RS00120 or HMPREF0428_RS08500 | -
Hydrolysis of Prolylglycine | Glycylproline + H2O <-> Glycine + L-proline | cytoplasm | 3.4.13.18 | HMPREF0428_RS04025 or HMPREF0428_RS00120 or HMPREF0428_RS08500 | -
Hydrolysis of Glycyl-L-tyrosine | Glycyl-L-tyrosine + H2O <-> Glycine + L-tyrosine | cytoplasm | 3.4.11.23 | HMPREF0428_RS04025 or HMPREF0428_RS00120 or HMPREF0428_RS08500 | -
Gly-Cys aminopeptidase | Gly-Cys + H2O -> L-cysteine + Glycine | cytoplasm | - | HMPREF0428_RS04025 or HMPREF0428_RS00120 or HMPREF0428_RS08500 | -

Subsystem: Peptide metabolism